Organism: Sphingorhabdus contaminans. Proteins placed by automatic annotation (unreviewed entries).

Sub-pathway: heme A from heme O
Step 1 of 1: heme a synthase (EC 1.17.99.9). Genes: ctaA (FOM92_13355, A0A553WD82)
  Fe(II)-heme o + 2 A + H2O = Fe(II)-heme a + 2 AH2 [RHEA:63388]

Pathway: heme A biosynthesis (porphyrin-containing compound metabolism) in Sphingorhabdus contaminans.
